Lanosterol biosynthesis in Colletotrichum sidae

Class: Terpene metabolism. Proteins placed by automatic annotation (unreviewed entries).

Sub-pathway: lanosterol from farnesyl diphosphate
Step 1 of 3: squalene synthase (EC 2.5.1.21). Genes: erg-6 (C8034_v008436, A0A4R8T2J1)
  2 (2E,6E)-farnesyl diphosphate + NADPH + H(+) = squalene + 2 diphosphate + NADP(+) [RHEA:32295]
  2 (2E,6E)-farnesyl diphosphate + NADH + H(+) = squalene + 2 diphosphate + NAD(+) [RHEA:32299]
Step 2 of 3: squalene monooxygenase (EC 1.14.14.17). Genes: ERG1 (C8034_v008258, A0A4R8T2N6)
  squalene + reduced [NADPH--hemoprotein reductase] + O2 = (S)-2,3-epoxysqualene + oxidized [NADPH--hemoprotein reductase] + H2O + H(+) [RHEA:25282]
